Isopentenyl diphosphate biosynthesis via mevalonate pathway in Dendroctonus ponderosae

Class: Isoprenoid biosynthesis. Proteins placed by automatic annotation (unreviewed entries).

Sub-pathway: isopentenyl diphosphate from (R)-mevalonate
Step 1 of 3: mevalonate kinase (EC 2.7.1.36). Genes: MK (I1VJ72)
  (R)-mevalonate + ATP = (R)-5-phosphomevalonate + ADP + H(+) [RHEA:17065]

Not placed at a step:
Other members. Genes: I1VJ81, J3JXH7
